EMBL GEMs Nonlabens spongiae JCM 13191: Aromatic Compounds Degradation, Toluene Pathway
Organism: Nonlabens spongiae JCM 13191
4 reactions and 2 genes.
The model file names no subsystems; reactions are grouped by the subsystem or pathway that their identifiers have in BiGG, VMH, KEGG or MetaCyc, so a group may be only a fragment of its pathway.

reaction | equation | compartment | EC | gene rule | PMID
CAT23DOX: Catechol 2 3 dioxygenase | O2 + Catechol → 2-Hydroxymuconate semialdehyde | cytosol | 1.13.11.2 | - | -
HMSD: 2 Hydroxymuconate semialdehyde | H2O + NAD+ + 2-Hydroxymuconate semialdehyde → 3 H+ + NADH + 2-Hydroxymuconate | cytosol | 1.2.1.85 | WP_085767622.1 | -
4OT: 4 oxalocrotonate tautomerase | 2-Hydroxymuconate ⇌ 4-oxalocrotonate | cytosol | 5.3.2.6 | - | -
4OD: 4 oxalocrotonate decarboxylase | H+ + 4-oxalocrotonate → CO2 + 2-Oxopent-4-enoate | cytosol | - | WP_085765937.1 | -

Genes: WP_085765937.1, WP_085767622.1